Organism: Marchantia polymorpha
Source: MapMan bin assignment (PLAZA 5.0)

Genes assigned to this bin (1):
- Mapoly0035s0055

MapMan bin: Redox homeostasis > glutathione-based redox regulation > glutathione degradation > oxoprolinase
Identifier: 10.3.2.2
Parent bin: Redox homeostasis > glutathione-based redox regulation > glutathione degradation
